External stimuli response > light > red/far red light > transcriptional regulator (PIF)
Aquilegia oxysepala, MapMan bin assignment (PLAZA 5.0)

Identifier: 26.1.1.7
Parent bin: External stimuli response > light > red/far red light

Genes assigned to this bin (3):
- Aqoxy1G01549
- Aqoxy2G03834
- Aqoxy2G02438
